Pathway: Mitophagy - animal - Pungitius pungitius (ninespine stickleback)
KEGG pathway ppug04137
Organism: Pungitius pungitius (ninespine stickleback) (Eukaryotes > Animals > Fishes > other Teleostei)
Genes are placed on KEGG's reference pathway by orthology. The organism may not use every step.
Class: Cellular Processes > Transport and catabolism

Interactions and regulation (reference wiring, genes placed by orthology)
* 119227701 [AMFR] activates the complex of uba52 group (uba52, rps27a, ubb, ubc) + mfn1a group (mfn1a, mfn1b, mfn2, rhot1b, rhot1a, rhot2, fkbp16, fkbp8, tomm70) by ubiquitination.
* smurf2/smurf1/119217552 [SMURF] activates the complex of uba52 group + mfn1a group by ubiquitination.
* traf2a/traf2b/119226924 [TRAF2] activates the complex of uba52 group + mfn1a group by ubiquitination.
* ambra1b activates pink1 and huwe1.
* pink1 activates bcl2l1/119230149 [BCL2L1] by phosphorylation.
* bcl2l1/119230149 [BCL2L1] inhibits pgam5.
* huwe1 activates the complex of uba52 group + mfn1a group by ubiquitination.
* The complex of pink1 + tomm40/tomm40l/si:dkey-71l1.1 + tomm70 + tomm20a/119218057 [TOM20]/134132710 [TOM20] + tomm7 activates siah1, arih1 and becn1.
* The complex of pink1 + tomm40/tomm40l/si:dkey-71l1.1 + tomm70 + tomm20a/119218057 [TOM20]/134132710 [TOM20] + tomm7 activates prkn by phosphorylation.
* arih1 activates the complex of uba52 group + mfn1a group by ubiquitination.
* siah1 activates the complex of uba52 group + mfn1a group by ubiquitination.
* prkn activates the complex of uba52 group + mfn1a group by ubiquitination.
* prkn inhibits mfn2.
* mfn2 binds opa1.
* mul3/mul2/mul1 activates the complex of uba52 group + mfn1a group by ubiquitination.
* tbk1 activates sqstm1, calcoco2 and optn by phosphorylation.
* calcoco2 binds gabarapl2 group (gabarapl2, gabarapa, map1lc3b, map1lc3cl, map1lc3c, map1lc3a, 119196798 [GABARAP], zgc:92606).
* sqstm1 binds gabarapl2 group.
* optn binds gabarapl2 group.
* usp8 activates prkn.
* 119210482 [USP15] inhibits mfn1a group.
* mfn1a group binds tax1bp1b/tax1bp1a, sqstm1, calcoco2, optn and nbr1a/nbr1b.
* tax1bp1b/tax1bp1a binds gabarapl2 group.
* nbr1a/nbr1b binds gabarapl2 group.
* usp30 inhibits mfn1a group.
* ulk1a/ulk1b activates bnip4/zgc:73226 and bnip3la/bnip3lb by phosphorylation.
* bnip3la/bnip3lb binds gabarapl2 group.
* bnip4/zgc:73226 binds gabarapl2 group.
* eif2ak3 activates eif2s1b by phosphorylation.
* eif2s1b activates atf4a/atf4b.
* atf4a/atf4b induces expression of prkn.
* kras group (kras, mrasa, rras, rras2, 119196409 [HRAS], zgc:55558) indirectly activates hif1al/hif1aa.
* hif1al/hif1aa induces expression of bnip4/zgc:73226 and bnip3la/bnip3lb.
* mapk9 group (mapk9, mapk8a, mapk10, 119212533 [JNK]) activates jun/june/119209630 [JUN] by phosphorylation.
* e2f1 induces expression of bnip4/zgc:73226.
* rela represses expression of bnip4/zgc:73226.
* bcl2l13 binds gabarapl2 group.
* fkbp16/fkbp8 binds gabarapl2 group.
* mul3/mul2/mul1 binds gabarapl2 group.
* samm50/samm50l binds gabarapl2 group.
* phb2a binds gabarapl2 group.
* nlrx1 binds gabarapl2 group.
* mtx1a/mtx2/mtx3 binds gabarapl2 group.
* sp1 induces expression of bnip3la/bnip3lb.
* tp53 induces expression of bnip3la/bnip3lb.
* rabgef1/119217520 [RABGEF1]/119225592 [RABGEF1] activates rab5aa group (rab5aa, rab5b, rab5c, 119197878 [RAB5A], 119212889 [RAB5C]).
* prkn indirectly activates mitfa/119221990 [MITF], tfeb and tfe3a/tfe3b.
* fis1 activates tbc1d15/tbc1d17/si:dkey-238d18.4.

Genes
* 119196409: GTPase HRas [K02833]
* uba52 (119216509): ubiquitin-large subunit ribosomal protein L40e [K02927]
* rps27a (119214220): ubiquitin-small subunit ribosomal protein S27Ae [K02977]
* csnk2a2b (119195936): casein kinase II subunit alpha [K03097; EC 2.7.11.1]
* 119197754: casein kinase II subunit alpha [K03097; EC 2.7.11.1]
* 119226803: casein kinase II subunit alpha [K03097; EC 2.7.11.1]
* csnk2a4 (119229902): casein kinase II subunit alpha [K03097; EC 2.7.11.1]
* 119198076: casein kinase II subunit beta [K03115]
* csnk2b (119219510): casein kinase II subunit beta [K03115]
* traf2a (119225392): TNF receptor-associated factor 2 [K03173; EC 2.3.2.27]
* 119226924: TNF receptor-associated factor 2 [K03173; EC 2.3.2.27]
* traf2b (119226959): TNF receptor-associated factor 2 [K03173; EC 2.3.2.27]
* eif2s1b (119194777): translation initiation factor 2 subunit 1 [K03237]
* atf4a (119217987): cyclic AMP-dependent transcription factor ATF-4 [K04374]
* atf4b (119220723): activating transcription factor 4b [K04374]
* mapk9 (119210947): mitogen-activated protein kinase 9 [K04440; EC 2.7.11.24]
* 119212533: mitogen-activated protein kinase 8/9/10 (c-Jun N-terminal kinase) [K04440; EC 2.7.11.24]
* mapk8a (119213781): mitogen-activated protein kinase 8 isoform X1 [K04440; EC 2.7.11.24]
* mapk10 (119226214): mitogen-activated protein kinase 10 isoform X1 [K04440; EC 2.7.11.24]
* 119209630: transcription factor AP-1-like [K04448]
* jun (119217222): transcription factor AP-1 [K04448]
* june (119226243): junE proto-oncogene, AP-1 transcription factor subunit [K04448]
* tp53 (119222594): cellular tumor antigen p53 isoform X1 [K04451]
* siah1 (119195860): E3 ubiquitin-protein ligase SIAH1 [K04506; EC 2.3.2.27]
* prkn (119214569): parkin [K04556; EC 2.3.2.31]
* bcl2l1 (119222588): Bcl-2-like 1 (apoptosis regulator Bcl-X) [K04570]
* 119230149: Bcl-2-like 1 (apoptosis regulator Bcl-X) [K04570]
* 119217552: E3 ubiquitin ligase SMURF1/2 [K04678; EC 2.3.2.26]
* smurf2 (119219894): E3 ubiquitin ligase SMURF1/2 [K04678; EC 2.3.2.26]
* smurf1 (119220413): E3 ubiquitin ligase SMURF1/2 [K04678; EC 2.3.2.26]
* sp1 (119229581): transcription factor Sp1 [K04684]
* rela (119222459): transcription factor p65 [K04735]
* tbk1 (119210711): TANK-binding kinase 1 [K05410; EC 2.7.11.10]
* pink1 (119223771): PTEN induced putative kinase 1 [K05688; EC 2.7.11.1]
* src (119223772): tyrosine-protein kinase Src [K05704; EC 2.7.10.2]
* 119230156: tyrosine-protein kinase Src [K05704; EC 2.7.10.2]
* mfn2 (119223709): mitofusin 2 [K06030; EC 3.6.5.-]
* samm50 (119196301): outer membrane protein insertion porin family [K07277]
* samm50l (119211382): outer membrane protein insertion porin family [K07277]
* kras (119195920): GTPase KRas isoform X1 [K07827]
* zgc:55558 (119220140): GTPase KRas [K07827]
* rras (119220410): Ras-related protein R-Ras2 [K07830]
* rras2 (119227286): Ras-related protein R-Ras2 [K07830]
* mrasa (119228778): Ras-related protein M-Ras [K07831]
* rhot1b (119218452): mitochondrial Rho GTPase 1 [K07870; EC 3.6.5.-]
* rhot1a (119220433): mitochondrial Rho GTPase 1 [K07870; EC 3.6.5.-]
* rhot2 (119213153): mitochondrial Rho GTPase 2 [K07871; EC 3.6.5.-]
* 119197878: Ras-related protein Rab-5A [K07887]
* rab5aa (119219417): Ras-related protein Rab-5A [K07887]
* rab5b (119228567): Ras-related protein Rab-5B [K07888]
* 119212889: Ras-related protein Rab-5C [K07889]
* rab5c (119220770): Ras-related protein Rab-5C [K07889]
* hif1al (119213430): hypoxia inducible factor 1 subunit alpha, like [K08268]
* hif1aa (119227316): hypoxia inducible factor 1 subunit alpha a isoform X1 [K08268]
* becn1 (119212746): beclin [K08334]
* gabarapl2 (119196602): gamma-aminobutyric acid receptor-associated protein-like 2 [K08341]
* 119196798: gamma-aminobutyric acid receptor-associated protein-like 2 [K08341]
* zgc:92606 (119197290): gamma-aminobutyric acid receptor-associated protein-like 1 [K08341]
* gabarapa (119221863): gamma-aminobutyric acid receptor-associated protein [K08341]
* ubb (119215042): ubiquitin B/C [K08770]
* ubc (119226659): ubiquitin B/C [K08770]
* eif2ak3 (119227633): eukaryotic translation initiation factor 2-alpha kinase 3 [K08860; EC 2.7.11.1]
* tfe3a (119223126): transcription factor E3a [K09105]
* tfe3b (119230167): transcription factor E3b isoform X1 [K09105]
* foxo3b (119194549): forkhead box protein O3B [K09408]
* foxo6b (119219610): forkhead box protein O6b [K09408]
* foxo3a (119228109): forkhead box protein O3a [K09408]
* mitfa (119194248): melanocyte inducing transcription factor a isoform X1 [K09455]
* 119221990: microphthalmia-associated transcription factor-like isoform X1 [K09455]
* fkbp16 (119196734): FK506-binding protein 8 [K09574; EC 5.2.1.8]
* fkbp8 (119216791): FK506-binding protein 8 [K09574; EC 5.2.1.8]
* map1lc3b (119196138): microtubule-associated proteins 1A/1B light chain 3B [K10435]
* map1lc3cl (119211334): microtubule-associated proteins 1A/1B light chain 3C [K10435]
* map1lc3c (119218042): microtubule-associated proteins 1A/1B light chain 3C [K10435]
* map1lc3a (119229454): microtubule-associated proteins 1A/1B light chain 3A [K10435]
* huwe1 (119221934): E3 ubiquitin-protein ligase HUWE1 [K10592; EC 2.3.2.26]
* 119227701: E3 ubiquitin-protein ligase AMFR [K10636; EC 2.3.2.36]
* tomm40 (119197507): mitochondrial import receptor subunit TOM40 [K11518]
* si:dkey-71l1.1 (119215748): mitochondrial import receptor subunit TOM40 [K11518]
* tomm40l (119218895): mitochondrial import receptor subunit TOM40 [K11518]
* usp8 (119225473): ubiquitin carboxyl-terminal hydrolase 8 [K11839; EC 3.4.19.12]
* usp30 (119224723): ubiquitin carboxyl-terminal hydrolase 30 [K11851; EC 3.4.19.12]
* arih1 (119195455): ariadne-1 [K11968; EC 2.3.2.31]
* nlrx1 (119216329): NLR family member X1 [K12653]
* zgc:136908 (119217639): transitional endoplasmic reticulum ATPase [K13525]
* vcp (119224488): transitional endoplasmic reticulum ATPase [K13525]
* sqstm1 (119211452): sequestosome 1 [K14381]
* bnip4 (119214104): BCL2 interacting protein 4 [K15464]
* zgc:73226 (119226315): BCL2/adenovirus E1B 19 kDa protein-interacting protein 3 [K15464]
* bnip3la (119224597): BCL2/adenovirus E1B 19 kDa protein-interacting protein 3-like [K15465]
* bnip3lb (119226233): BCL2/adenovirus E1B 19 kDa protein-interacting protein 3-like [K15465]
* bcl2l13 (119196465): Bcl-2-like protein 13 [K15485]
* tfeb (119230054): transcription factor EB isoform X1 [K15590]
* pgam5 (119224412): serine/threonine-protein phosphatase PGAM5 [K15637; EC 3.1.3.16]
* mul3 (119209403): E3 ubiquitin-protein ligase MUL1 [K15688; EC 2.3.2.27]
* mul2 (119209406): E3 ubiquitin-protein ligase MUL1 [K15688; EC 2.3.2.27]
* mul1 (119222526): E3 ubiquitin-protein ligase MUL1 [K15688; EC 2.3.2.27]
* opa1 (119216447): optic atrophy protein 1 [K17079; EC 3.6.5.5]
* phb2a (119209047): prohibitin 2 [K17081]
* e2f1 (119223406): transcription factor E2F1 [K17454]
* tomm70 (119216724): mitochondrial import receptor subunit TOM70 [K17768]
* tomm20a (119214641): mitochondrial import receptor subunit TOM20 [K17770]
* 119218057: mitochondrial import receptor subunit TOM20 [K17770]
* 134132710: mitochondrial import receptor subunit TOM20 [K17770]
* tomm7 (119219688): mitochondrial import receptor subunit TOM7 [K17771]
* mtx1a (119198114): metaxin [K17776]
* mtx2 (119214420): metaxin [K17776]
* mtx3 (119224649): metaxin [K17776]
* atg9b (119205635): autophagy-related protein 9 [K17907]
* atg9a (119227699): autophagy-related protein 9 [K17907]
* fis1 (119222574): mitochondrial fission 1 protein [K17969]
* ambra1b (119196052): activating molecule in BECN1-regulated autophagy protein 1 [K17985]
* nbr1a (119212899): next to BRCA1 gene 1 protein [K17987]
* nbr1b (119220363): next to BRCA1 gene 1 protein [K17987]
* tbc1d17 (119220673): TBC1 domain family member 17 [K19945]
* optn (119211259): optineurin [K19946]
* rabgef1 (119215157): Rab5 GDP/GTP exchange factor [K20131]
* 119217520: Rab5 GDP/GTP exchange factor [K20131]
* 119225592: Rab5 GDP/GTP exchange factor [K20131]
* tbc1d15 (119195576): TBC1 domain family member 15 [K20168]
* si:dkey-238d18.4 (119197480): TBC1 domain family member 15 [K20168]
* mon1a (119193911): vacuolar fusion protein MON1 [K20195]
* mon1bb (119229859): vacuolar fusion protein MON1 [K20195]
* 119210482: ubiquitin carboxyl-terminal hydrolase 15 [K21343; EC 3.4.19.12]
* tax1bp1b (119197124): Tax1-binding protein 1 [K21347]
* tax1bp1a (119219291): Tax1-binding protein 1 [K21347]
* calcoco2 (119212474): calcium-binding and coiled-coil domain-containing protein 2 [K21348]
* mfn1a (119209397): mitofusin 1 [K21356; EC 3.6.5.-]
* mfn1b (119217129): mitofusin 1 [K21356; EC 3.6.5.-]
* ulk1a (119225472): serine/threonine-protein kinase ULK1a isoform X1 [K21357; EC 2.7.11.1]
* ulk1b (119226588): serine/threonine-protein kinase ULK1 [K21357; EC 2.7.11.1]
* ccz1 (119213261): vacuolar fusion protein CCZ1, animal type [K27045]
